RNA biosynthesis > RNA polymerase II-dependent transcription > transcription initiation > TATA box-binding protein (TBP) regulation > NC2 regulator heterodimer
Davidia involucrata, MapMan bin assignment (PLAZA 5.0)

Identifier: 15.3.3.6.1
Parent bin: RNA biosynthesis > RNA polymerase II-dependent transcription > transcription initiation > TATA box-binding protein (TBP) regulation
Child terms with annotated genes: RNA biosynthesis > RNA polymerase II-dependent transcription > transcription initiation > TATA box-binding protein (TBP) regulation > NC2 regulator heterodimer > component alpha (4); RNA biosynthesis > RNA polymerase II-dependent transcription > transcription initiation > TATA box-binding protein (TBP) regulation > NC2 regulator heterodimer > component beta (2)

RNA biosynthesis > RNA polymerase II-dependent transcription > transcription initiation > TATA box-binding protein (TBP) regulation > NC2 regulator heterodimer > component alpha (4):
Dinv02126 Dinv15412 Dinv31538 Dinv31993

RNA biosynthesis > RNA polymerase II-dependent transcription > transcription initiation > TATA box-binding protein (TBP) regulation > NC2 regulator heterodimer > component beta (2):
- Dinv36880
- Dinv38604
